Organism: Photobacterium indicum. Proteins placed by automatic annotation (unreviewed entries).

Sub-pathway: UDP from UMP (UMPK route)
Step 1 of 1: UMP kinase (EC 2.7.4.22). Genes: pyrH (C9J47_25450, A0A2T3L1L9)
  UMP + ATP = UDP + ADP [RHEA:24400]

Sub-pathway: CTP from UDP
Step 2 of 2: CTP synthase (glutamine hydrolyzing) (EC 6.3.4.2). Genes: pyrG (C9J47_25795, A0A2T3L1B4)
  UTP + L-glutamine + ATP + H2O = CTP + L-glutamate + ADP + phosphate + 2 H(+) [RHEA:26426]
  L-glutamine + H2O = L-glutamate + NH4(+) [RHEA:15889]
  UTP + NH4(+) + ATP = CTP + ADP + phosphate + 2 H(+) [RHEA:16597]

Pathway: CTP biosynthesis via de novo pathway (pyrimidine metabolism) in Photobacterium indicum.
